Organism: Erigeron canadensis
Source: MapMan bin assignment (PLAZA 5.0)

Genes assigned to this bin (3):
- ECA233G5667
- ECA233G2954
- ECA248G3943

MapMan bin: Secondary metabolism > phenolics > flavonoid biosynthesis > polyketide/acetate pathway > 3-ketoacyl-CoA thiolase (KAT)
Identifier: 9.2.2.1.3
Parent bin: Secondary metabolism > phenolics > flavonoid biosynthesis > polyketide/acetate pathway
